Organism: Homo sapiens
Evidence: text mining, prediction, high-throughput screens or automatic expansion of pathway diagrams; not curated as such by hand

Text-mined or predicted regulation:
- Transcription factors without a cited paper, each regulates transcription of [this gene product]: CEBPA, CTCF, E2F1, ETS1, FOS, GATA3, HNF4A, STAT1, TFAP2C, VDR [PAZAR, DoRothEA confidence D]; FOXA1 [HOCOMOCO, PAZAR, DoRothEA confidence C]; NRF1 [ENCODE-proximal]

Target: GOPC
Identifier: Q9HD26
Protein name: Golgi-associated PDZ and coiled-coil motif-containing protein